One subsystem of EMBL GEMs Arthrobacter alpinus R3 8, a genome-scale metabolic model of Arthrobacter alpinus R3 8: 3 reactions and 2 genes.
The model file names no subsystems; reactions are grouped by the subsystem or pathway that their identifiers have in BiGG, VMH, KEGG or MetaCyc, so a group may be only a fragment of its pathway.

reaction | equation | compartment | EC | gene rule | PMID
B-ketoacyl synthetase (octadecanoate) | Acetyl-CoA + 23 H+ + 8 Malonyl-CoA + 16 NADPH -> 8 CO2 + 9 CoA + 7 H2O + 16 NADP+ + Octadecanoate (n-C18:0) | cytosol | 2.3.1.41 | WP_062006973.1 and WP_062006996.1 | -
B-ketoacyl synthetase (n-C18:1) | Acetyl-CoA + 22 H+ + 8 Malonyl-CoA + 15 NADPH -> 8 CO2 + 9 CoA + 7 H2O + 15 NADP+ + Octadecenoate (n-C18:1) | cytosol | - | WP_062006973.1 and WP_062006996.1 | -
B-ketoacyl synthetase (n-C16:1) | Acetyl-CoA + 19 H+ + 7 Malonyl-CoA + 13 NADPH -> 7 CO2 + 8 CoA + 6 H2O + Hexadecenoate (n-C16:1) + 13 NADP+ | cytosol | - | WP_062006973.1 and WP_062006996.1 | -

Subsystem: Fatty acid synthesis